A KEGG organism pathway
Organism: Vibrio tubiashii (Prokaryotes > Bacteria > other Gammaproteobacteria > Vibrio)
The steps and any description are KEGG's general ones. This genome's genes are matched to them by orthology.
Only part of this genome's gene assignments is listed here.

Reaction sequence 1:
Step 1: D-Erythrose 4-phosphate <=> 4-Phospho-D-erythronate. D-Erythrose 4-phosphate + NAD+ + H2O <=> 4-Phospho-D-erythronate + NADH + H+ (R01825, EC 1.2.1.72). Catalysed by D-erythrose 4-phosphate dehydrogenase: gapA (IX91_01855).
Step 2: 4-Phospho-D-erythronate <=> 2-Oxo-3-hydroxy-4-phosphobutanoate. 4-Phospho-D-erythronate + NAD+ <=> 2-Oxo-3-hydroxy-4-phosphobutanoate + NADH + H+ (R04210, EC 1.1.1.290). Catalysed by erythronate-4-phosphate dehydrogenase: IX91_04570.
Step 3: 2-Oxo-3-hydroxy-4-phosphobutanoate <=> O-Phospho-4-hydroxy-L-threonine. O-Phospho-4-hydroxy-L-threonine + 2-Oxoglutarate <=> 2-Oxo-3-hydroxy-4-phosphobutanoate + L-Glutamate (R05085, EC 2.6.1.52). Catalysed by phosphoserine aminotransferase: IX91_09460.
Step 4: O-Phospho-4-hydroxy-L-threonine => 2-Amino-3-oxo-4-phosphonooxybutyrate. O-Phospho-4-hydroxy-L-threonine + NAD+ <=> 2-Amino-3-oxo-4-phosphonooxybutyrate + NADH + H+ (R05681, EC 1.1.1.262). Catalysed by 4-hydroxythreonine-4-phosphate dehydrogenase: IX91_02010.
Step 5: 2-Amino-3-oxo-4-phosphonooxybutyrate => 3-Amino-2-oxopropyl phosphate. 2-Amino-3-oxo-4-phosphonooxybutyrate <=> 3-Amino-2-oxopropyl phosphate + CO2 (R07406, EC 1.1.1.262). Catalysed by 4-hydroxythreonine-4-phosphate dehydrogenase: IX91_02010.
Step 6: 3-Amino-2-oxopropyl phosphate => Pyridoxine phosphate. 3-Amino-2-oxopropyl phosphate + 1-Deoxy-D-xylulose 5-phosphate <=> Pyridoxine phosphate + Orthophosphate + 2 H2O (R05838, EC 2.6.99.2). Catalysed by pyridoxine 5-phosphate synthase: IX91_12810.
Step 7: Pyridoxine phosphate => Pyridoxal phosphate. Pyridoxine phosphate + Oxygen <=> Hydrogen peroxide + Pyridoxal phosphate (R00278, EC 1.4.3.5). Catalysed by pyridoxamine 5'-phosphate oxidase: IX91_22045.

Further reactions:
  O-Phospho-4-hydroxy-L-threonine => 4-Hydroxy-L-threonine. O-Phospho-4-hydroxy-L-threonine + H2O <=> 4-Hydroxy-L-threonine + Orthophosphate (R05086, EC 4.2.3.1). Catalysed by threonine synthase: IX91_12685.
  Pyridoxal phosphate => Pyridoxal. Pyridoxal phosphate + H2O <=> Pyridoxal + Orthophosphate (R00173, EC 3.1.3.74). Catalysed by pyridoxal phosphatase: IX91_23565; sugar-phosphatase / pyridoxal phosphatase: IX91_14660.
  Pyridoxine <=> Pyridoxal. Pyridoxine + Oxygen <=> Pyridoxal + Hydrogen peroxide (R01711, EC 1.4.3.5). Catalysed by pyridoxamine 5'-phosphate oxidase: IX91_22045.
  Pyridoxine phosphate => Pyridoxine. Pyridoxine + Orthophosphate <=> Pyridoxine phosphate + H2O (R01911, EC 3.1.3.74). Catalysed by sugar-phosphatase / pyridoxal phosphatase: IX91_14660.
  Pyridoxamine phosphate => Pyridoxal phosphate. Pyridoxamine phosphate + H2O + Oxygen <=> Pyridoxal phosphate + Ammonia + Hydrogen peroxide (R00277, EC 1.4.3.5). Catalysed by pyridoxamine 5'-phosphate oxidase: IX91_22045.
  Pyridoxamine <=> Pyridoxal. Pyridoxamine + H2O + Oxygen <=> Pyridoxal + Ammonia + Hydrogen peroxide (R01710, EC 1.4.3.5). Catalysed by pyridoxamine 5'-phosphate oxidase: IX91_22045.

The pathway described above: Vitamin B6 metabolism - Vibrio tubiashii
KEGG pathway vtu00750
Class: Metabolism > Metabolism of cofactors and vitamins

Modules complete in this genome:
  Pyridoxal phosphate biosynthesis, erythrose-4P => pyridoxal-P (M00124)
